Organism: Homo sapiens

Components:
- RBMS2 (RNA-binding motif, single-stranded-interacting protein 2, UniProt Q15434)
- PUM2 (Pumilio homolog 2, UniProt Q8TB72)

hu.MAP: huMAP3_07589.1
Evidence: machine learning method evidence used in automatic assertion (ECO:0008004)

Complex: Predicted complex PUM2-RBMS2
Complex Portal accession: CPX-20355